# Phenylalanine metabolism - Prodigiosinella aquatilis
KEGG pathway prod00360
Organism: Prodigiosinella aquatilis (Prokaryotes > Bacteria > Enterobacteria > Prodigiosinella)
Genes are placed on KEGG's reference pathway by orthology. The organism may not use every step.
Class: Metabolism > Amino acid metabolism

Trans-cinnamate degradation, trans-cinnamate => acetyl-CoA (module M00545, complete in this genome)
(1) trans-Cinnamate => cis-3-(3-Carboxyethenyl)-3,5-cyclohexadiene-1,2-diol. Reaction R06783. No gene is listed for this step.
(2) cis-3-(3-Carboxyethenyl)-3,5-cyclohexadiene-1,2-diol => trans-2,3-Dihydroxycinnamate. Reaction R06785. No gene is listed for this step.
(3) From the substrate of step 1: trans-Cinnamate => trans-3-Hydroxycinnamate. Reaction R06781. No gene is listed for this step.
(4) trans-3-Hydroxycinnamate => trans-2,3-Dihydroxycinnamate. trans-3-Hydroxycinnamate + Oxygen + NADH + H+ <=> trans-2,3-Dihydroxycinnamate + H2O + NAD+ (R06787, EC 1.14.13.127). Catalysed by 3-(3-hydroxy-phenyl)propionate hydroxylase: PCO85_13830.
(5) trans-2,3-Dihydroxycinnamate => 2-Hydroxy-6-ketononatrienedioate. trans-2,3-Dihydroxycinnamate + Oxygen <=> 2-Hydroxy-6-ketononatrienedioate (R06788, EC 1.13.11.16). Catalysed by 2,3-dihydroxyphenylpropionate 1,2-dioxygenase: mhpB (PCO85_13835).
(6) 2-Hydroxy-6-ketononatrienedioate => 2-Hydroxy-2,4-pentadienoate. 2-Hydroxy-6-ketononatrienedioate + H2O <=> 2-Hydroxy-2,4-pentadienoate + Fumarate (R06789, EC 3.7.1.14). Catalysed by 2-hydroxy-6-oxonona-2,4-dienedioate hydrolase: PCO85_13840.
(7) 2-Hydroxy-2,4-pentadienoate => 4-Hydroxy-2-oxopentanoate. 2-Hydroxy-2,4-pentadienoate + H2O <=> 4-Hydroxy-2-oxopentanoate (R02601, EC 4.2.1.80). Catalysed by 2-keto-4-pentenoate hydratase: mhpD (PCO85_13845).
(8) 4-Hydroxy-2-oxopentanoate => Acetaldehyde. Acetaldehyde + Pyruvate <=> 4-Hydroxy-2-oxopentanoate (R00750, EC 4.1.3.39). Catalysed by 4-hydroxy 2-oxovalerate aldolase: dmpG (PCO85_13855).
(9) Acetaldehyde <=> Acetyl-CoA. Acetaldehyde + CoA + NAD+ <=> Acetyl-CoA + NADH + H+ (R00228, EC 1.2.1.10). Catalysed by acetaldehyde dehydrogenase: PCO85_13850.

Further reactions
(3S)-3-Hydroxyadipyl-CoA => 3-Oxoadipyl-CoA. (3S)-3-Hydroxyadipyl-CoA + NAD+ <=> 3-Oxoadipyl-CoA + NADH + H+ (R06941, EC 1.1.1.157). Catalysed by 3-hydroxybutyryl-CoA dehydrogenase: PCO85_14930.
3-(2,3-Dihydroxyphenyl)propanoate => 2-Hydroxy-6-oxonona-2,4-diene-1,9-dioate. 3-(2,3-Dihydroxyphenyl)propanoate + Oxygen <=> 2-Hydroxy-6-oxonona-2,4-diene-1,9-dioate (R04376, EC 1.13.11.16). Catalysed by 2,3-dihydroxyphenylpropionate 1,2-dioxygenase: mhpB.
2-Hydroxy-6-oxonona-2,4-diene-1,9-dioate => Succinate + 2-Hydroxy-2,4-pentadienoate. 2-Hydroxy-2,4-pentadienoate + Succinate <=> 2-Hydroxy-6-oxonona-2,4-diene-1,9-dioate + H2O (R02603, EC 3.7.1.14). Catalysed by 2-hydroxy-6-oxonona-2,4-dienedioate hydrolase: PCO85_13840.
3-(3-Hydroxyphenyl)propanoic acid => 3-(2,3-Dihydroxyphenyl)propanoate. 3-(3-Hydroxyphenyl)propanoic acid + Oxygen + NADH + H+ <=> 3-(2,3-Dihydroxyphenyl)propanoate + H2O + NAD+ (R06786, EC 1.14.13.127). Catalysed by 3-(3-hydroxy-phenyl)propionate hydroxylase: PCO85_13830.
Phenyllactate <=> Phenylpyruvate. Phenyllactate + NAD+ <=> Phenylpyruvate + NADH + H+ (R01370, EC 1.1.1.237). Catalysed by hydroxycarboxylate dehydrogenase B: PCO85_12655.
Phenylpyruvate <=> L-Phenylalanine. L-Phenylalanine + 2-Oxoglutarate <=> Phenylpyruvate + L-Glutamate (R00694, EC 2.6.1.1, 2.6.1.57, 2.6.1.9). Catalysed by aspartate aminotransferase: PCO85_22010; aspartate aminotransferase: PCO85_12505; histidinol-phosphate aminotransferase: hisC (PCO85_09300), hisC (PCO85_17625); aromatic-amino-acid transaminase: PCO85_18840.
D-Phenylalanine => Phenylpyruvate. D-Phenylalanine + H2O + Quinone <=> Phenylpyruvate + Ammonia + Hydroquinone (R01374, EC 1.4.5.1). Catalysed by D-amino-acid dehydrogenase: PCO85_10540.
D-Phenylalanine <=> Phenylpyruvate. D-Phenylalanine + 2-Oxoglutarate <=> Phenylpyruvate + D-Glutamate (R01582, EC 2.6.1.21). Catalysed by D-alanine transaminase: PCO85_15425.
2-Phenylacetamide => Phenylacetic acid. 2-Phenylacetamide + H2O <=> Phenylacetic acid + Ammonia (R02540, EC 3.5.1.4). Catalysed by amidase: PCO85_18430.
L-Phenylalanine => 2-Phenylacetamide. L-Phenylalanine + Oxygen <=> 2-Phenylacetamide + CO2 (R00698, EC 1.11.1.21). Catalysed by catalase-peroxidase: katG (PCO85_04980).
Phenyllactate <=> Phenylpyruvate. Phenyllactate + NADP+ <=> Phenylpyruvate + NADPH + H+ (R01371, EC 1.1.1.237). Catalysed by hydroxycarboxylate dehydrogenase B: PCO85_12655.

Modules complete in this genome
Trans-cinnamate degradation, trans-cinnamate => acetyl-CoA (M00545)
